Starch biosynthesis

Organism: Juglans regia
Source: Plant Reactome R-JRE-1119477; GO: starch biosynthetic process (GO:0019252)

Inferred computationally, by protein orthology, from the curated rice pathway; names of forms and residue numbers follow that pathway's proteins.

Part of: Carbohydrate metabolism; Root gravitropism; Regulatory network of nutrient accumulation

Steps, following the curated links (steps without a link are placed after those that make their inputs):

Reaction 1: Glucose-6-phosphate isomerase
Reaction: Fru(6)P -> G6P
Takes place in: cytosol
Where:
  Fru(6)P = beta-D-fructofuranose 6-phosphate(2-)
  G6P = alpha-D-glucose 6-phosphate(2-)

Reaction 2: Glucose-6-phosphate/phosphate transport
Reaction: G6P [cytosol] -> G6P [amyloplast]
Catalysed by: Homologues of OsGPT1 [amyloplast], glucose-6-phosphate transmembrane transporter activity
Where:
  Homologues of OsGPT1 = any of LOC109012573, LOC108993543, Jr02_23840, Jr02_23820, Jr02_23830

Reaction 3: Phosphoglucomutase
Reaction: G6P -> G1P
Takes place in: cytosol
Catalysed by: phosphoglucomutase, phosphoglucomutase activity (EC 5.4.2.2)
Where:
  G1P = alpha-D-glucose 1-phosphate(2-)
  phosphoglucomutase = any of Homologues of phosphoglucomutase
  Homologues of phosphoglucomutase = any of LOC109003961, LOC108995508
Follows, from another pathway: UTP--glucose-1-phosphate uridylyltransferase (in Galactose degradation II)
Next: step 8, step 4
Leads on, in another pathway, to: UTP--glucose-1-phosphate uridylyltransferase (in Galactose degradation II); alpha-D-glucose 6-phosphate <=> fructose-6-phosphate [cytosol] (in Cytosolic glycolysis); UTP--glucose-1-phosphate uridylyltransferase (in Sucrose biosynthesis)

Reaction 4: Glucose-1-phosphate adenylyltransferase (amyloplast)
Reaction: G1P + ATP + H+ -> PPi + ADP-alpha-D-glucose
Takes place in: amyloplast
Catalysed by: AGPase-amyloplast-located, glucose-1-phosphate adenylyltransferase activity (EC 2.7.7.27)
Where:
  ADP-alpha-D-glucose = ADP alpha-D-glucoside
  AGPase-amyloplast-located = complex of 2 LOC109000742, 2 AGPL
  AGPL = any of LOC109010468, Homologues of AGPL3
  Homologues of AGPL3 = any of Jr08_07830, LOC109020737, Jr11_21050, LOC108981084, LOC108991357, LOC109011804

Reaction 5: Starch synthase (amyloplast)
Reaction: ADP-alpha-D-glucose + (1,4-alpha-glycosyl)n -> (1,4-alpha-glycosyl)n + ADP + H+
Takes place in: amyloplast
Catalysed by: soluble Starch Synthase (SSs), alpha-1,4-glucan glucosyltransferase (ADP-glucose donor) activity (EC 2.4.1.21)
Where:
  (1,4-alpha-glycosyl)n = (1->4)-alpha-D-glucan
  soluble Starch Synthase (SSs) = any of LOC108982096, Homologues of soluble Starch Synthase (SSII-1), LOC109006912, LOC109007577, soluble Starch Synthase (SSIIIA/SSIII-2) (LOC108982096)
  Homologues of soluble Starch Synthase (SSII-1) = any of LOC108985965, LOC108987498
Next: step 6

Reaction 6: Amylopectin formation is catalyzed by the starch branching enzyme (SBE), starch de-branching (DBE) enzymes/Isoamylase (ISA), and pullulanase.
Reaction: (1,4-alpha-glycosyl)n -> amylopectin
Takes place in: amyloplast
Catalysed by: SBE and DBE enzymes, 1,4-alpha-glucan branching enzyme activity (EC 2.4.1.18)
Where:
  SBE and DBE enzymes = any of Homologues of 1,4-alpha-glucan-branching enzyme (SBE3), Homologues of 1,4-alpha-glucan-branching enzyme (OsBE1), SBE1 (LOC109002933), ISA2 (LOC109020429), Homologues of ISA3, Homologues of OsPUL
  Homologues of 1,4-alpha-glucan-branching enzyme (SBE3) = any of Jr03_01290, LOC108983418
  Homologues of 1,4-alpha-glucan-branching enzyme (OsBE1) = any of Jr02_24750, Jr02_24760, Jr02_24740
  Homologues of ISA3 = any of ISA3 (Jr06_05460), ISA3 (Jr06_05470), ISA3 (Jr06_05490), ISA3 (Jr06_05480)
  Homologues of OsPUL = any of Jr07_33930, Jr07_33940

Reaction 7: Amylose biosynthesis by Granule-Bound Starch Synthase (GBSS)
Reaction: ADP-alpha-D-glucose + (1,4-alpha-glycosyl)n -> amylose + ADP + H+
Takes place in: amyloplast
Catalysed by: granule-bound Starch Synthase (GBSS), alpha-1,4-glucan glucosyltransferase (ADP-glucose donor) activity (EC 2.4.1.21)
Where:
  granule-bound Starch Synthase (GBSS) = any of Homologues of granule-bound starch synthase 1 (GBSSI, or Waxy), Homologues of granule-bound starch synthase II (GBSSII)
  Homologues of granule-bound starch synthase 1 (GBSSI, or Waxy) = any of granule-bound starch synthase 1 (GBSSI, or Waxy) (LOC108993773), granule-bound starch synthase 1 (GBSSI, or Waxy) (LOC108992643), granule-bound starch synthase 1 (GBSSI, or Waxy) (Jr07_09410)
  Homologues of granule-bound starch synthase II (GBSSII) = any of LOC108993773, LOC108992643, Jr07_09410

Reaction 8: ADP-glucose pyrophosphorylase (AGPase)
Reaction: G1P + H+ + ATP -> ADP-D-glucose + PPi
Takes place in: cytosol
Catalysed by: AGPase-cytosolic, glucose-1-phosphate adenylyltransferase activity (EC 2.7.7.27)
Where:
  ADP-D-glucose = ADP alpha-D-glucoside
  AGPase-cytosolic = complex of 2 Homologues of AGPL2, 2 LOC109000742
  Homologues of AGPL2 = any of Jr08_07830, LOC109020737, Jr11_21050, LOC108981084, LOC108991357, LOC109011804

Reaction 9: Phosphoglucomutase (plastid stroma)
Reaction: G6P -> G1P
Takes place in: amyloplast
Catalysed by: phosphoglucomutase, phosphoglucomutase activity (EC 5.4.2.2)
Follows, from another pathway: UTP--glucose-1-phosphate uridylyltransferase (in Galactose degradation II)

Members (42): Jr01_11650, Jr02_23820, Jr02_23830, Jr02_23840, Jr02_24740, Jr02_24750, Jr02_24760, Jr03_01290, Jr06_05460, Jr06_05470, Jr06_05480, Jr06_05490, Jr07_09410, Jr07_33930, Jr07_33940, Jr07_34780, Jr07_34790, Jr07_34800, Jr08_07830, Jr11_21050, LOC108981084, LOC108982096, LOC108983418, LOC108985965, LOC108987498, LOC108991357, LOC108992643, LOC108993543, LOC108993773, LOC108995508, LOC108998598, LOC109000742, LOC109002933, LOC109003961, LOC109006912, LOC109007577, LOC109007591, LOC109010468, LOC109011804, LOC109012573, LOC109020429, LOC109020737